Organism: Desulfurispirillum indicum S5, genome GCF_000177635.2 (Other_Bacteria); 9 of 18 orthologous groups of one pathway present.

- GpsA, Glycerol-3-phosphate dehydrogenase (COG0240; EC 1.1.1.94): SELIN_RS09400 (WP_013506429.1, 331 aa)
  (1) sn-glycerol 3-phosphate + NAD(+) = dihydroxyacetone phosphate + NADH + H(+). (2) sn-glycerol 3-phosphate + NADP(+) = dihydroxyacetone phosphate + NADPH + H(+)
- GldA, Glycerol dehydrogenase (COG0371; EC 1.1.1.6): SELIN_RS01050 (WP_013504850.1, 349 aa)
  glycerol + NAD(+) = dihydroxyacetone + NADH + H(+)
- Dxr, 1-deoxy-D-xylulose 5-phosphate reductoisomerase (COG0743; EC 1.1.1.267): SELIN_RS09100 (WP_013506372.1, 384 aa)
  2-C-methyl-D-erythritol 4-phosphate + NADP(+) = 1-deoxy-D-xylulose 5-phosphate + NADPH + H(+)
- IspA, Geranylgeranyl pyrophosphate synthase (COG0142; EC 2.5.1.10): SELIN_RS03210 (WP_013505273.1, 326 aa), SELIN_RS08390 (WP_013506235.1, 296 aa)
  isopentenyl diphosphate + (2E)-geranyl diphosphate = (2E,6E)-farnesyl diphosphate + diphosphate
- IspD, 2-C-methyl-D-erythritol 4-phosphate cytidylyltransferase (COG1211; EC 2.7.7.60): SELIN_RS12945 (WP_013507091.1, 223 aa)
  2-C-methyl-D-erythritol 4-phosphate + CTP + H(+) = 4-CDP-2-C-methyl-D-erythritol + diphosphate
- IspE, 4-diphosphocytidyl-2-C-methyl-D-erythritol 2-phosphate synthase (COG1947; EC 2.7.1.148): SELIN_RS06860 (WP_013505939.1, 291 aa)
  4-CDP-2-C-methyl-D-erythritol + ATP = 4-CDP-2-C-methyl-D-erythritol 2-phosphate + ADP + H(+)
- IspF, 2-C-methyl-D-erythritol 2,4-cyclodiphosphate synthase (COG0245; EC 4.6.1.12): SELIN_RS06550 (WP_013505878.1, 162 aa)
  4-CDP-2-C-methyl-D-erythritol 2-phosphate = 2-C-methyl-D-erythritol 2,4-cyclic diphosphate + CMP
- IspG, 4-hydroxy-3-methylbut-2-enyl diphosphate synthase IspG/GcpE (COG0821; EC 1.17.7.1;EC 1.17.7.3): SELIN_RS07000 (WP_156788036.1, 359 aa)
  (2E)-4-hydroxy-3-methylbut-2-enyl diphosphate + 2 oxidized [2Fe-2S]-[ferredoxin] + H2O = 2-C-methyl-D-erythritol 2,4-cyclic diphosphate + 2 reduced [2Fe-2S]-[ferredoxin] + H(+); (2E)-4-hydroxy-3-methylbut-2-enyl diphosphate + oxidized [flavodoxin] + H2O + 2 H(+) = 2-C-methyl-D-erythritol 2,4-cyclic diphosphate + reduced [flavodoxin]
- IspH, 4-Hydroxy-3-methylbut-2-enyl diphosphate reductase IspH (COG0761; EC 1.17.7.4): SELIN_RS03715 (WP_013505358.1, 289 aa)
  (1) isopentenyl diphosphate + 2 oxidized [2Fe-2S]-[ferredoxin] + H2O = (2E)-4-hydroxy-3-methylbut-2-enyl diphosphate + 2 reduced [2Fe-2S]-[ferredoxin] + 2 H(+). (2) dimethylallyl diphosphate + 2 oxidized [2Fe-2S]-[ferredoxin] + H2O = (2E)-4-hydroxy-3-methylbut-2-enyl diphosphate + 2 reduced [2Fe-2S]-[ferredoxin] + 2 H(+)
Not found in this genome: GlpA (COG0578), DAK1 (COG2376), PksG (COG3425), HMG1 (COG1257), ERG12 (COG1577), ERG8 (COG3890), MVD1 (COG3407), Idi (COG1443), LldD (COG1304)

Pathway or system: Isoprenoid biosynthesis.
